FoF1-type ATP synthase in Pseudorhodobacter turbinis S12M18

Genome GCF_005234135.1 (Alphaproteobacteria); 10 of 12 orthologous groups present.

- AtpA, FoF1-type ATP synthase, alpha subunit (COG0056; EC 7.1.2.2): EOK75_RS11940 (WP_137194163.1, 512 aa), EOK75_RS17980 (WP_137195386.1, 507 aa)
- AtpD, FoF1-type ATP synthase, beta subunit (COG0055; EC 7.1.2.2): EOK75_RS11950 (WP_137194165.1, 477 aa), EOK75_RS17945 (WP_276612533.1, 468 aa)
- AtpG, FoF1-type ATP synthase, gamma subunit (COG0224; EC 7.1.2.2): EOK75_RS11945 (WP_137194164.1, 292 aa), EOK75_RS17985 (WP_137195387.1, 294 aa)
- AtpH, FoF1-type ATP synthase, delta subunit (COG0712; EC 7.1.2.2): EOK75_RS11935 (WP_137194162.1, 186 aa)
- AtpC, FoF1-type ATP synthase, epsilon subunit (COG0355; EC 7.1.2.2): EOK75_RS11955 (WP_137194166.1, 132 aa), EOK75_RS17950 (WP_137195381.1, 135 aa)
- AtpB, FoF1-type ATP synthase, membrane subunit a (COG0356; EC 7.1.2.2): EOK75_RS13045 (WP_137194520.1, 249 aa), EOK75_RS17965 (WP_137195384.1, 232 aa)
- AtpF, FoF1-type ATP synthase, membrane subunit b or b' (COG0711; EC 7.1.2.2): EOK75_RS13055 (WP_137194521.1, 184 aa), EOK75_RS13060 (WP_137194522.1, 184 aa), EOK75_RS17975 (WP_137195385.1, 248 aa)
- AtpE, FoF1-type ATP synthase, membrane subunit c/Archaeal/vacuolar-type H+-ATPase, subunit K (COG0636; EC 7.1.2.2): EOK75_RS13050 (WP_050527757.1, 78 aa), EOK75_RS17970 (WP_050527833.1, 96 aa)
- AtpZ, FoF1-type ATP synthase AtpZ/Atp1/AtpQ subunit, putative Ca2+/Mg2+ transporter (COG5336; EC 7.1.2.2): EOK75_RS13040 (WP_137194519.1, 115 aa)
- AtpR, Na+-translocating membrane ATPase (N-ATPase) assembly subunit AtpR (COG5757; EC 7.1.2.2): EOK75_RS17960 (WP_137195383.1, 99 aa)
Not found in this genome: AtpI (COG3312), Atp1 (COG5756)
